MapMan bin: External stimuli response > symbiont > arbuscule branching > transcription factor (MIG1)
Species: Amborella trichopoda
Database: MapMan bin assignment (PLAZA 5.0)
Identifier: 26.10.2.4
Parent bin: External stimuli response > symbiont > arbuscule branching

Genes assigned to this bin (4):
- ATR0199G001
- ATR0199G018
- ATR0199G024
- ATR0199G027
